Dimethylallyl diphosphate biosynthesis in Martinezella miluonensis

Class: Isoprenoid biosynthesis. Proteins placed by automatic annotation (unreviewed entries).

Sub-pathway: dimethylallyl diphosphate from (2E)-4-hydroxy-3-methylbutenyl diphosphate
Step 1 of 1: 4-hydroxy-3-methylbut-2-enyl diphosphate reductase (EC 1.17.7.4). Genes: ispH (GA0061102_1010120, A0A1C3VB04)
  dimethylallyl diphosphate + 2 oxidized [2Fe-2S]-[ferredoxin] + H2O = (2E)-4-hydroxy-3-methylbut-2-enyl diphosphate + 2 reduced [2Fe-2S]-[ferredoxin] + 2 H(+) [RHEA:24825]
  isopentenyl diphosphate + 2 oxidized [2Fe-2S]-[ferredoxin] + H2O = (2E)-4-hydroxy-3-methylbut-2-enyl diphosphate + 2 reduced [2Fe-2S]-[ferredoxin] + 2 H(+) [RHEA:24488]
